Organism: Cutibacterium granulosum DSM 20700. Proteins placed by automatic annotation (unreviewed entries).

Sub-pathway: isopentenyl diphosphate from 1-deoxy-D-xylulose 5-phosphate
Step 1 of 6: 1-deoxy-D-xylulose-5-phosphate reductoisomerase (EC 1.1.1.267). Genes: dxr (H641_08255, U1F937)
  2-C-methyl-D-erythritol 4-phosphate + NADP(+) = 1-deoxy-D-xylulose 5-phosphate + NADPH + H(+) [RHEA:13717]
Step 2 of 6: 2-C-methyl-D-erythritol 4-phosphate cytidylyltransferase (EC 2.7.7.60). Genes: ispD (H641_04668, U1GJE8)
  2-C-methyl-D-erythritol 4-phosphate + CTP + H(+) = 4-CDP-2-C-methyl-D-erythritol + diphosphate [RHEA:13429]
Step 3 of 6: 4-(cytidine 5'-diphospho)-2-C-methyl-D-erythritol kinase (EC 2.7.1.148). Genes: ispE (H641_09153, U1GE39)
  4-CDP-2-C-methyl-D-erythritol + ATP = 4-CDP-2-C-methyl-D-erythritol 2-phosphate + ADP + H(+) [RHEA:18437]
Step 4 of 6: 2-C-methyl-D-erythritol 2,4-cyclodiphosphate synthase (EC 4.6.1.12). Genes: ispF (H641_04673, U1GFK7)
  4-CDP-2-C-methyl-D-erythritol 2-phosphate = 2-C-methyl-D-erythritol 2,4-cyclic diphosphate + CMP [RHEA:23864]
Step 5 of 6: (E)-4-hydroxy-3-methylbut-2-enyl-diphosphate synthase (flavodoxin) (EC 1.17.7.3). Genes: ispG (H641_08270, U1GEZ2)
  (2E)-4-hydroxy-3-methylbut-2-enyl diphosphate + oxidized [flavodoxin] + H2O + 2 H(+) = 2-C-methyl-D-erythritol 2,4-cyclic diphosphate + reduced [flavodoxin] [RHEA:43604]

Pathway: isopentenyl diphosphate biosynthesis via DXP pathway (isoprenoid biosynthesis) in Cutibacterium granulosum DSM 20700.
